Glycerol degradation I

Organism: Echinochloa crus-galli
Source: Plant Reactome R-ECG-1119321; GO: glycerol catabolic process (GO:0019563)

Inferred computationally, by protein orthology, from the curated rice pathway; names of forms and residue numbers follow that pathway's proteins.

Part of: Carbohydrate metabolism

Steps in order:

Step 1: Glycerol kinase
Reaction: ATP + Glycerol => ADP + G3P
Location: cytosol
Catalysed by: glycerol kinase, glycerol kinase activity (EC 2.7.1.30)
Where:
  G3P = sn-glycerol 3-phosphate(2-)
  glycerol kinase = any of Homologues of FGGY family of carbohydrate kinases (LOC_OS04G55410), Homologues of FGGY family of carbohydrate kinases (LOC_OS02G08130)
  Homologues of FGGY family of carbohydrate kinases (LOC_OS04G55410) = any of scaffold163.243, scaffold324.31, scaffold120.340
  Homologues of FGGY family of carbohydrate kinases (LOC_OS02G08130) = any of scaffold183.195, scaffold6.9, scaffold48.200
Next: step 2

Step 2: Glycerol-3-phosphate dehydrogenase
Reaction: G3P + ubiquinone => DHAP + ubiquinol
Location: cytosol
Catalysed by: Homologues of glycerol-3-phosphate dehydrogenase (LOC_Os04g14790), glycerol-3-phosphate dehydrogenase (quinone) activity (EC 1.1.5.3)
Where:
  ubiquinone = ubiquinones
  DHAP = glycerone phosphate(2-)
  Homologues of glycerol-3-phosphate dehydrogenase (LOC_Os04g14790) = any of scaffold391.10, scaffold23.217, scaffold196.35

Members (9): scaffold120.340, scaffold163.243, scaffold183.195, scaffold196.35, scaffold23.217, scaffold324.31, scaffold391.10, scaffold48.200, scaffold6.9